Organism: Diaphorobacter aerolatus. Proteins placed by automatic annotation (unreviewed entries).

Member: preQ1 synthase (EC 1.7.1.13). Genes: queF (H9K75_17900, A0A7H0GI46)
  7-aminomethyl-7-carbaguanine + 2 NADP(+) = 7-cyano-7-carbaguanine + 2 NADPH + 3 H(+) [RHEA:13409]
Member: tRNA-guanosine(34) preQ1 transglycosylase (EC 2.4.2.29). Genes: tgt (H9K75_15705, A0A7H0GH85)
  7-aminomethyl-7-carbaguanine + guanosine(34) in tRNA = 7-aminomethyl-7-carbaguanosine(34) in tRNA + guanine [RHEA:24104]
Member: S-adenosylmethionine:tRNA ribosyltransferase-isomerase (EC 2.4.99.17). Genes: queA (H9K75_10055, A0A7H0GPB6)
  7-aminomethyl-7-carbaguanosine(34) in tRNA + S-adenosyl-L-methionine = epoxyqueuosine(34) in tRNA + adenine + L-methionine + 2 H(+) [RHEA:32155]
Member: epoxyqueuosine reductase (EC 1.17.99.6). Genes: queG (H9K75_18725, A0A7H0GQP0)
  epoxyqueuosine(34) in tRNA + AH2 = queuosine(34) in tRNA + A + H2O [RHEA:32159]

Pathway: tRNA-queuosine biosynthesis (trna modification) in Diaphorobacter aerolatus.
